Exchange/demand reaction in Dysgonomonas mossii DSM 22836
Subsystem of AGORA2 Dysgonomonas mossii DSM 22836, a genome-scale metabolic model of Dysgonomonas mossii DSM 22836, version 2.01. It holds 433 reactions and 97 genes.

- ATP + H2O -> ADP + H+ + phosphate in the cytosol. Demand for ATP, Cytosolic, no gene assigned.
- -> DNA replication in the cytosol. DNA replication, encoded by unknown gene and dnaE and dnaA and HMPREF9456_RS06970 and dnaG and (HMPREF9456_RS11780 or HMPREF9456_RS00105 or HMPREF9456_RS10115) and gyrA and HMPREF9456_RS06255 and unknown gene and dnaN and unknown gene and HMPREF9456_RS00995 and unknown gene and gyrB and unknown gene and topA and HMPREF9456_RS06330 and priA and unknown genes and holB and holA and ligA.
- -> Protein biosynthesis in the cytosol. Protein biosynthesis, encoded by rplL and rplJ and rpsF and rpsD and rplN and rpsQ and rplA and asnS and pheS and rpsH and trpS and leuS and unknown gene and rpmA and rplI and rplP and aspS and fmt and rplB and rpmH and rpmD and thrS and rplX and rplV and rpsE and hisS and ileS and serS and rplC and unknown gene and gltX and metG and rplO and rpmG and rpmF and lysS and rpsR and HMPREF9456_RS08490 and HMPREF9456_RS01040 and rpsN and rplW and rpsG and rpsM and rplF and rplS and rplM and rpsC and unknown gene and rpsS and rpsB and unknown gene and rplU and rpsJ and rpsK and ykgO and rpsU and unknown gene and HMPREF9456_RS12905 and rplQ and rpsO and rpsT and rpsI and rplR and tyrS and alaS and cysS and rpmI and unknown gene and rpsL and argS and pheT and rpmB and rplT and rplE and rplD and unknown gene and tilS.
- -> RNA transcription in the cytosol. RNA transcription, encoded by rnc and unknown genes and HMPREF9456_RS10685 and rnpA and unknown gene and trmD and rpoC and rpoB and HMPREF9456_RS02165 and unknown gene and HMPREF9456_RS02735 and nusA.
Boundary reactions, cytosol, leaves the system: 2-(Hydroxymethyl)phenol; 5-deoxyribose.
Boundary reactions, extracellular space, both ways: (S)-propane-1,2-diol; 1-hydroxy S-ibuprofen; 1-hydroxy S-ibuprofen-glucuronide; 1-OH-midazolam-glucuronide; 1-OH-midazolam; meso-2,6-Diaminoheptanedioate; 2-hydroxy-atorvastatin-acid / ortho-hydroxy-atorvastatin acid; 2-hydroxy-atorvastatin-acyl-glucuronide; 2-hydroxy-atorvastatin-lactone / ortho-hydroxy-atorvastatin lactone; 2-hydroxy-atorvastatin-lactone-glucuronide; 2-hydroxy-S-ibuprofen; 2-hydroxy S-ibuprofen-glucuronide; 2-Hydroxycarbamazepine; 2-Hydroxy Carbamazepine Glucuronide; 2-Hydroxymetronidazole; 2-Hydroxymetronidazole Glucuronide; 3-hydroxy S-ibuprofen; 3-hydroxy S-ibuprofen-glucuronide; 3-methoxy-acetaminophen; 3-Hydroxycarbamazepine; 3-Hydroxy Carbamazepine Glucuronide; 3-Hydroxydesloratadine; 3-Hydroxydesloratadine Glucuronide; 3-Hydroxy N-Desethylamiodarone (3-Hydroxy_MDEA) (M8); 3-Hydroxy N-Desethylamiodarone Glucuronide (3-Hydroxy_MDEA_Glc) (M15); 3-Hydroxymorphinan; 3-Hydroxymorphinan O-Glucuronide; 4-Dehydroxytempol; 4-Dehydroxytempol 1-O-Glucuronide; 4-OH-midazolam-glucuronide; 4-Hydroxydiclofenac; 4-Hydroxydiclofenac Glucuronide; 4-Hydroxybenzyl Ketoprofen; 4-Hydroxybenzyl Ketoprofen Glucuronide; 4-Hydroxy Levamisole (M1); 4-Hydroxy Levamisole Glucuronide; 4-Hydroxymethamphetamine; 4-Hydroxymethamphetamine Glucuronide; 4-Hydroxypropanolol; 4-Hydroxypropranolol Glucuronide; 4-Hydroxytriazolam; 4-Hydroxy Triazolam Glucuronide; 4-Hydroxyvoriconazole; 4-Hydroxyvoriconazole Glucuronide; 4-OH-midazolam; 5-Hydroxy-Sulfapyridine; 5-Hydroxy-Sulfapyridine-O-Glucuronide; 5-hydroxy-fluvastatin; 5-hydroxy-fluvastatin-glucuronide; 6-beta-OH-gliclazide; 6-beta-OH-gliclazide-glucuronide; 6-hydroxy-fluvastatin; 6-hydroxy-fluvastatin-glucuronide; 7-Aminoclonazepam; 7-beta-OH-gliclazide; 7-beta-OH-gliclazide-glucuronide; 7-hydroxy-Efavirenz; 7-hydroxy-Efavirenz Glucuronide; 8,14-Dihydroxyefavirenz; 8,14-Dihydroxyefavirenz Glucuronide; 8-hydroxy-Efavirenz; 8-hydroxy-Efavirenz Glucuronide; chenodeoxycholate; N-Hydroxylated Phenacetin; N-Hydroxylated Phenacetin Glucuronide; R-6-Hydroxywarfarin; R-6-Hydroxywarfarin Glucuronate; R-7-Hydroxywarfarin; R-7-Hydroxy Warfarin Glucuronate; R-8-Hydroxywarfarin; R-8-Hydroxywarfarin Glucuronate; S-4-Hydroxywarfarin; S-4-Hydroxywarfarin Glucuronate; S-6-Hydroxywarfarin; S-6-Hydroxywarfarin Glucuronate; Acetate; Acetyl 4-Aminobenzoylglycine; Acetyl 4-Aminobenzoylglycine Glucuronide; acetaminophen/ paracetamol; Acetaminophen Glucuronide; Acetaminophen glucuronide; Adenosylcobalamin; 4-Hydroxyalprazolam; 4-Hydroxyalprazolam Glucuronide; Alpha-Hydroxyalprazolam; Alpha-Hydroxyalprazolam Glucuronide; Desmethylalfentanil (AM14); Desmethylalfentanil Glucuronide (AM14 Glucuronide); AM1c (cyclosporine); AM1c-glucuronide (cyclosporine); N-(4-Hydroxyphenyl)Propanamide (AM5); N-(4-Hydroxyphenyl)Propanamide Glucuronide (AM5 Glucuronide); Desmethylnoralfentanil (AM6); Desmethylnoralfentanil Glucuronide (AM6 Glucuronide); Amiodarone; Carboxylamiodarone (M12); Carboxylamiodarone Glucuronide (M19); Amiodarone Glucuronide (M16); 4-Aminobenzoylglycine; 4-Aminobenzoylglycine Glucuronide; Oxidation Product Of M3 M6; Amantadine M6 Glucuronide; 7-Amino Nitrozepam; L-arabinose; Arabinotriose; L-arginine; Arsenobetaine; atorvastatin-acid; atorvastatin-acyl-glucuronide / G2; atorvastatin-ether-glucuronide -G1; atorvastatin-lactone; atorvastatin-lactone-ether-glucuronide / G3; (Bis-(P-Hydroxyphenyl)-Pyridyl-2-Methane; Bis-(P-Hydroxy-Phenyl)-Pyridyl-2-Methane Glucuronide; BILR 355; BILR M10; BILR M12; BILR M14; BILR M15; BILR M16; BILR M7; Brivudine; Bosentan; Bosentan Glucuronide; (E)-5-(2-Bromovinyl)Uracil; benzoate; Benzoic Acid Glucuronide; calcium(2+); S-carboxy ibuprofen; S-carboxy ibuprofen glucuronide; Cob(I)alamin; Cob(II)alamin; Carbamazepine; Carbamazepine Glucuronide; Cadmium; CD6168; CD6168 Glucuronide; Chloramphenicol; Chloramphenicol 3-Glucuronide; Cholate; Chloride; Celecoxib; Carboxycelecoxib; Carboxycelecoxib Glucuronide; Celecoxib Glucuronide; Clopidogrel Carboxylic Acid; Clopidogrel Acyl-Beta-D-Glucuronide; Carbon dioxide; Co2+; cerivastatin-M1.
Boundary reactions, extracellular space, both ways: cerivastatin-M23; crotonobetaine; Cu2+; cerivastatin-M1-glucuronide; cerivastatin-M23-glucuronide; Clonazepam; Deaminated Amiodarone (M5); Deaminated Amiodarone Glucuronide (M14); Diclofenac; Diclofenac Acyl Glucuronide; Di-N-Desethylamiodarone (DDEA); Di-N-Desethylamiodarone Glucuronide Conjugate (DDEA_Glc); Desmethylastemizole; Desmethylastemozole Glucuronide; Gemcitabine; 2,2-Difluorodeoxyuridine; glycochenodeoxycholate; Digoxin; Digoxin 16-Glucuronide; Deleobuvir; Deleobuvir Glucuronide; 5-O-Desmethyl Donepezil; 6-O-Desmethyldonepezil; Donepezil Metabolite M11; Donepezil Metabolite M12; Donepezil Metabolite M13; Donepezil Metabolite M14; Donepezil Metabolite M9; Etravarine Dihydroxylated (M4, M5, M6); Etravarine Dihydroxylated Glucuronide; Dihydroxyvoriconazole; Dihydroxyvoriconazole Glucuronide; Dextrorphan; Dextrorphan O-Glucuronide; Efavirenz; Efavirenz Glucuronide; Eltrombopag; Eltrombopag Glucuronide (M2); Eltrombopag M3 (Glucuronide Conjugate); Eltrombopag M4 (Glucuronide Conjugate); Estradiol c; 17beta-estradiol 3-glucosiduronic acid; Estriol c; 16-Glucuronide-estriol; Estrone cytosol; estrone 3-glucosiduronic acid; Ezetimibe; Ezetimibe Glucuronide; Fe2+; Fe3+; Formate; D-Fructose; fluvastatin; fluvstatin-glucuronide; des-isopropyl-dihydro-fluvastatin-tetranor; des-isopropyl-dihydro-fluvastatin-tetranor-glucuronide; D-Galactose; D-Galacturonate; gamma-butyrobetaine; glycolaldehyde; glycocholate; glucuronide-conjugate of 3-methoxy-acetaminophen; D-glucose; D-glucuronate; Galantamine; Galantamine Glucuronide; L-glutamate; Glycine; glycine betaine; Glycerol; Gemfibrozil; Gemfibrozil 1-O-Beta-Glucuronide; Gemfibrozil M1 (4-Ring Hydroxylated Metabolite); Gemfibrozil M2 (Benzyl Alcohol Metabolite); Gemfibrozil M3 (Benzoic Acid Metabolite); M3 Glucuronide; M2 Glucuronide; M1 Glucuronide; glucuronide-thiomethyl-acetaminophen conjugate; Oxidized glutathione; proton; Water; Hg2+; Hesperetin; Hesperetin 3,7-Diglucuronide; Hesperetin 3-O-Glucuronide (Aglycone Of Hesperidin); Hesperetin 3-O-Sulfate; Hesperetin 3-O-Glucuronide 7-Sulfate; Hesperetin 7-O-Glucuronide (Aglycone Of Hesperidin); Hesperetin 7-O-Sulfate; Hesperetin 7-O-Glucuronide 3-Sulfate; Hypoxanthine; ibuprofen-S; ibuprofen acyl glucuronide; Indomethacin; Indomethacin Glucuronide; Indole; myo-inositol; Indinavir; Indanyl Glucuronide M1; Isosorbide 5-Mononitrate; Isosorbide 5-Mononitrate 2-Beta-D-Glucuronide; potassium; Ketoprofen (2-(3-Benzoylphenyl)Propionic Acid); Ketoprofen Glucuronide; D-lactate; Lactulose; Lactose; L-leucine; Losartan-E3174/ losartan-M6; Losartan; Losartan-N1-glucuronide; Losartan-M4 (glucuronide derivative); Losartan-N2-glucuronide / Losartan-M7; L-lysine; Maltose; D-Mannose; mannotriose (beta-1,4); Midazolam; Midazolam Glucuronide; Midazolam-Glucuronide; D-Methionine; L-methionine; L-methionine-R-sulfoxide; L-Methionine Sulfoxide; magnesium; Misonidazole; Misonidazole Glucuronide; Mn2+; D-Mannitol; Menaquinone 7; Morphine; Morphine 3-Glucuronide; Morphine 6-Glucuronide; Metronidazole; Metronidazole Beta-D-Glucuronide; Sodium; Nitrosochloramphenicol; Ammonium; Nisoldipine (M5); Nisoldipine (M5) Glucuronide; Norverapamil; Norverapamil Glucuronide; Nitrazepam, Benzalin, Neozepam; O2; octadecanoate (n-C18:0); O-Desmethylepigalantamine; O-Desmethylepigalantamine Glucuronide; O-Desmethylgalantamine; O-Desmethylgalantamine Glucuronide.
Boundary reactions, extracellular space, both ways: Etravarine Monohydroxylated (M1, M2, M3); Etravarine Monohydroxylated Glucuronide (M7); P-Hydroxyphenobarbital; Phenobarbital O-Glucuronide; Lead; Protoheme; p-hydroxyphenylpropionic acid; 3-(3-Hydroxyphenyl)Propionate Glucuronide; Phenacetin Glucuronide; hydrogenphosphate; Diphosphate; L-proline; Probenecid; Probenecid Acyl Beta-D-Glucuronide; Prontosil; Prontosil Glucuronide; Propranolol; Propranolol Glucuronide; Paroxetine Mi; Paroxetine Mii; Paroxetine Mii Glucuronide; Paroxetine Mi Glucuronide; Putrescine; pitavastatin; pitavastatin-glucuronide; pravastatin; pravastatin glucuronide; R406; Lactam N-Glucuronide Of R406; R529; Glucuronide R529; R788 (Fostamatinib); Regorafenib; regorafenib-N-ß-glucuronide; Repaglinide; Repaglinide Acyl-Beta-D-Glucuronide; D-ribose; L-Rhamnose; SKF 104557 (N-Despropyl Ropinirole); SKF 104557 Carbamyl Glucuronide; SKF 96990; SKF 96990 Glucuronide; Hydroxy Ropinirole; SKF 89124 Glucuronide; rosuvastatin; rosuvastatin-glucuronide; Salicin; Sb-611855 (Intermediate Of M3); Sb_Y (Intermediate Of M4); SCH 488128; SCH 57871; SCH 57871 Glucuronide; L-serine; Nw 1689 (N-Dealkylated Safinamide); Nw 1689 Acyl Glucuronide; Sulfathiazole; Sulfathiazole Glucuronide; Siroheme; simvastatin-acyl-glucuronide; 2-Sulfamoylacetylphenol; 2-Sulfamoylacetylphenol Glucuronide; simvastatin dihydroxy acid form; SN-38; SN38 glucuronide; sulfate; Spermidine; Sulfinpyrazone; Sulfinpyrazone Glucuronide; Sulfinpyrazone Sulfone; Sulfinpyrazone Sulfone Glucuronide; Sorivudine; Sitagliptin; Sitagliptin M3 (Ether Glucuronide Conjugate Of A Hydroxylated Derivative); Sitagliptin M4 (N-Carbomyl Glucuronide Conjugate); Stachyose; Succinate; Sucrose; N-(2-Methyl-3-Chlorophenyl)-Anthranilic Acid; Taurine; taurocholate; taurochenodeoxycholate; Troglitazone; Troglitazone Glucuronide; Thiamin; L-threonine; thiomethyl-sulphoxide-conjugate-acetaminophen; Tolfenamic Acid; Tolfenamic Acid 1A; Tolfenamic Acid 1B; Tolfenamic Acid 1X; Tolfenamic Acid 2; Tolfenamic Acid 2A; Tolfenamic Acid 3; Tolfenamic Acid 4; N-(2-Hydroxymethyl-3-Chlorophenyl)-Anthranilic Acid; N-(2-Hydroxymethyl-3-Chloro-4-Hydroxyphenyl)-Anthranilic Acid; N-(2-Formyl-3-Chlorophenyl) Anthranilic Acid; N-(2-Methyl-3- Chloro-4-Hydroxyphenyl)-Anthranilic Acid; Tolfenamic Acid M4A; N-(2-Methyl-3-Chloro-5-Hydroxyphenyl)-Anthranilic Acid; Tolfenamic Acid M5A; Tolfenamic Acid M5B; N-(2-Carboxy-3-Chlorophenyl)-Anthranilic Acid; N-(2-Methyl-3-Chloro-4-Metoxyphenyl)-Anthranilic Acid; Telmisartan; Telmisartan Glucuronide; thiomethyl-conjugate-acetaminophen; Tolcapone; Tolcapone N-Acetyl Amino Metabolite; Tolcapone N-Acetyl Amino Glucuronide; Tolcapone Amine Derivative; Tolcapone Amine Glucuronide; Tolcapone 3-Beta-D-Glucuronide; Tempol 1-O-Glucuronide And 4-O-Glucoside; Tempol 4-O-Glucoside; Tempol 4-O-Glucuronide; Tempol Hydroxylamine; Trehalose; L-tryptophan; thiomethyl-sulphoxide-acetaminophen-glucuronide; thiosulfate(2-); tetradecanoate (n-C14:0); uracil; Xanthine; aldehydo-D-xylose; Zinc.
Boundary reactions, cytosol, both ways: Produced biomass.